# Xanthomonas campestris CFBP5824

Carbohydrate-active enzymes of this genome, by CAZy family (locus or protein name [GenBank protein]).
Taxonomy ID: 339
Lineage: cellular organisms; Bacteria; Pseudomonadati; Pseudomonadota; Gammaproteobacteria; Lysobacterales; Lysobacteraceae; Xanthomonas
Glycoside Hydrolases (GH) in 97 proteins; GlycosylTransferases (GT) in 52 proteins; Polysaccharide Lyases (PL) in 5 proteins; Carbohydrate Esterases (CE) in 9 proteins; Carbohydrate-Binding Modules (CBM) in 12 proteins

GH1 (1): JH314_02750 [WDJ02419.1]
GH2 (4): JH314_06245 [WDJ03022.1]; JH314_17070 [WDJ01057.1]; JH314_00380 [WDJ03947.1]; JH314_15145 [WDJ00731.1]
GH3 (8): JH314_00445 [WDJ03948.1]; JH314_07000 [WDJ04039.1]; JH314_16245 [WDJ00922.1]; JH314_15150 [WDJ00732.1]; JH314_09115 [WDJ03537.1]; JH314_06380 (NagZ) [WDJ03048.1]; JH314_06210 (fragment) [WDJ03016.1]; JH314_02065 [WDJ02296.1]
GH5 (4): JH314_21905 [WDJ01892.1]; JH314_09130 [WDJ03540.1]; JH314_21910 [WDJ01893.1]; JH314_21915 [WDJ04254.1]
GH6 (1): JH314_17060 [WDJ04178.1]
GH9 (1): JH314_11995 [WDJ00188.1]
GH10 (2): JH314_00385 [WDJ02016.1]; JH314_00370 [WDJ02014.1]
GH12 (1): JH314_18045 [WDJ01231.1]
GH13 (6): JH314_21300 (TreS) [WDJ01786.1]; JH314_09290 [WDJ03563.1]; JH314_09260 [WDJ03558.1]; JH314_17955 [WDJ04189.1]; JH314_04150 [WDJ04000.1]; JH314_19925 (TreY) [WDJ01552.1]
GH15 (3): JH314_01115 [WDJ02132.1]; JH314_15840 [WDJ00850.1]; JH314_16305 [WDJ00934.1]
GH16 (1): JH314_05890 [WDJ02963.1]
GH18 (1): JH314_15135 [WDJ00729.1]
GH19 (3): JH314_13000 [WDJ00354.1]; JH314_08275 [WDJ03386.1]; JH314_12745 [WDJ00315.1]
GH20 (1): JH314_15140 [WDJ00730.1]
GH23 (4): JH314_13505 [WDJ00445.1]; JH314_18175 [WDJ01252.1]; JH314_05360 [WDJ02874.1]; JH314_11635 [WDJ00124.1]
GH28 (2): JH314_18435 [WDJ01299.1]; JH314_11340 [WDJ03901.1]
GH29 (2): JH314_06215 [WDJ03017.1]; JH314_15130 [WDJ00728.1]
GH30 (2): JH314_04715 [WDJ02766.1]; JH314_16310 [WDJ00935.1]
GH31 (1): JH314_09025 [WDJ03520.1]
GH33 (1): JH314_15185 [WDJ00737.1]
GH35 (3): JH314_15165 [WDJ00734.1]; JH314_09600 [WDJ03615.1]; JH314_09015 [WDJ03519.1]
GH37 (1): JH314_18755 (TreA) [WDJ01353.1]
GH39 (1): JH314_01215 [WDJ02149.1]
GH43 (1): JH314_00350 [WDJ02011.1]
GH43+CBM91 (4): JH314_21225 [WDJ01774.1]; JH314_00740 [WDJ02068.1]; JH314_05835 [WDJ04019.1]; JH314_00450 [WDJ03949.1]
GH51 (1): JH314_05905 [WDJ02966.1]
GH53 (2): JH314_19100 [WDJ01408.1]; JH314_06250 [WDJ03023.1]
GH67 (1): JH314_00465 [WDJ03950.1]
GH73 (1): JH314_09765 (FlgJ) [WDJ03642.1]
GH74 (1): JH314_09005 [WDJ03517.1]
GH77 (1): JH314_19930 [WDJ01553.1]
GH84 (1): JH314_10180 [WDJ03711.1]
GH92 (4): JH314_16290 [WDJ00931.1]; JH314_17875 [WDJ01201.1]; JH314_15160 [WDJ00733.1]; JH314_22180 [WDJ01936.1]
GH94 (1): JH314_00625 [WDJ03954.1]
GH95 (1): JH314_09030 [WDJ03521.1]
GH97 (2): JH314_17075 [WDJ01058.1]; JH314_09275 [WDJ03560.1]
GH103 (2): JH314_00155 [WDJ01981.1]; JH314_18430 (MltB) [WDJ01298.1]
GH113 (1): JH314_03810 [WDJ02607.1]
GH125 (1): JH314_15155 [WDJ04146.1]
GH144 (1): JH314_11030 [WDJ03847.1]
GH146 (1): JH314_09630 [WDJ03620.1]
GH158 (1): JH314_04105 [WDJ02660.1]
GH186 (1): JH314_00225 [WDJ01988.1]
GHnc (5): JH314_03300 [WDJ02515.1]; JH314_06165 [WDJ04025.1]; JH314_12785 [WDJ04111.1]; JH314_16585 (MltG) [WDJ04167.1]; JH314_18425 [WDJ01297.1]
GHnc+GH13 (1): JH314_21305 [WDJ01787.1]
GT1 (2): JH314_01795 [WDJ02249.1]; JH314_09440 [WDJ03589.1]
GT2 (13): JH314_03765 [WDJ03994.1]; JH314_03490 [WDJ02549.1]; JH314_03790 [WDJ02604.1]; JH314_08610 [WDJ03448.1]; JH314_18675 (MdoH) [WDJ01340.1]; JH314_01860 [WDJ02260.1]; JH314_16645 (fragment) [WDJ00988.1]; JH314_02430 [WDJ02364.1]; JH314_01085 [WDJ02126.1]; JH314_02905 [WDJ02447.1]; JH314_03800 [WDJ02606.1]; JH314_15000 [WDJ00703.1]; JH314_09430 [WDJ03587.1]
GT2+GT2+GT4 (1): JH314_09655 [WDJ04070.1]
GT2+GTnc (1): JH314_15300 [WDJ00756.1]
GT4 (8): JH314_05240 [WDJ02860.1]; JH314_08645 [WDJ03454.1]; JH314_02760 [WDJ02421.1]; JH314_08640 [WDJ04059.1]; JH314_03450 [WDJ02542.1]; JH314_03430 [WDJ02539.1]; JH314_17865 [WDJ01199.1]; JH314_09375 [WDJ03577.1]
GT5 (1): JH314_19945 (GlgA) [WDJ01556.1]
GT9 (1): JH314_05400 [WDJ02881.1]
GT19 (1): JH314_06785 (LpxB) [WDJ03121.1]
GT20 (2): JH314_15845 (OtsA) [WDJ00851.1]; JH314_15565 (GgpS) [WDJ00802.1]
GT25 (1): JH314_20965 [WDJ01726.1]
GT26 (1): JH314_09400 [WDJ03582.1]
GT28 (1): JH314_04030 (MurG) [WDJ02646.1]
GT30 (1): JH314_17850 (WaaA) [WDJ01196.1]
GT32 (2): JH314_21325 [WDJ01791.1]; JH314_11970 [WDJ00184.1]
GT41 (1): JH314_04760 [WDJ02774.1]
GT51 (4): JH314_16485 (PbpC) [WDJ04164.1]; JH314_15005 (MtgA) [WDJ00704.1]; JH314_17410 [WDJ01118.1]; JH314_15295 (MrcB) [WDJ00755.1]
GT70 (1): JH314_09390 [WDJ03580.1]
GT84+GH189+GH94 (1): JH314_10445 [WDJ03748.1]
GT94 (1): JH314_09380 [WDJ03578.1]
GT119 (2): JH314_04025 (FtsW) [WDJ02645.1]; JH314_18460 (RodA) [WDJ01301.1]
GT121 (2): JH314_17860 [WDJ01198.1]; JH314_02425 [WDJ02363.1]
GTnc (2): JH314_08450 [WDJ03417.1]; JH314_18860 [WDJ01370.1]
PL1 (2): JH314_03630 [WDJ02576.1]; JH314_03635 (fragment) [WDJ03993.1]
PL3 (1): JH314_06055 [WDJ02993.1]
PL4 (1): JH314_18040 [WDJ01230.1]
PL10 (1): JH314_21410 (PelA) [WDJ01806.1]
CE4 (1): JH314_20555 (PuuE) [WDJ01657.1]
CE8 (2): JH314_21415 [WDJ01807.1]; JH314_11335 [WDJ03900.1]
CE9 (1): JH314_18195 (NagA) [WDJ01255.1]
CE11 (1): JH314_04060 [WDJ02652.1]
CE12 (2): JH314_21260 [WDJ04242.1]; JH314_21200 [WDJ01769.1]
CE20 (2): JH314_09010 [WDJ03518.1]; JH314_00460 [WDJ02028.1]
CBM48+GH13 (5): JH314_19940 [WDJ01555.1]; JH314_19935 (TreZ) [WDJ01554.1]; JH314_21295 (GlgB) [WDJ01785.1]; JH314_19915 (GlgX) [WDJ01550.1]; JH314_15995 (GlgX) [WDJ00878.1]
CBM50 (3): JH314_08795 [WDJ03483.1]; JH314_02400 [WDJ02358.1]; JH314_02220 [WDJ02324.1]